L-threonine degradation via propanoate pathway in Companilactobacillus nuruki

Class: Amino-acid degradation. Proteins placed by automatic annotation (unreviewed entries).

Sub-pathway: propanoate from L-threonine
Step 1 of 4: threonine ammonia-lyase (EC 4.3.1.19). Genes: CBP76_01000 (A0A2N7AX08)
  L-threonine = 2-oxobutanoate + NH4(+) [RHEA:22108]
